# Amino acid metabolism > degradation > aromatic amino acid > tyrosine > tyrosine aminotransferase (TAT)

Organism: Cucumis sativus L.
Source: MapMan bin assignment (PLAZA 5.0)

Genes assigned to this bin (2):
- CsaV3_6G015190
- CsaV3_4G033420

Identifier: 4.2.8.4.1
Parent bin: Amino acid metabolism > degradation > aromatic amino acid > tyrosine
